EMBL GEMs Eubacterium nodatum ATCC 33099: Arginine and proline metabolism
Organism: Eubacterium nodatum ATCC 33099
14 reactions and 7 genes.
The model file names no subsystems; reactions are grouped by the subsystem or pathway that their identifiers have in BiGG, VMH, KEGG or MetaCyc, so a group may be only a fragment of its pathway.

- 5-Methylthio-D-ribose + ATP → ADP + H+ + 5-Methylthio-5-deoxy-D-ribose 1-phosphate in the cytosol. 5-methylthioribose kinase (EC 2.7.1.100), no gene assigned.
- 5-Methylthio-5-deoxy-D-ribose 1-phosphate ⇌ 5-Methylthio-5-deoxy-D-ribulose 1-phosphate in the cytosol. 5-methylthioribose-1-phosphate isomerase (EC 5.3.1.23), encoded by WP_034820414.1.
- 5-Methylthio-5-deoxy-D-ribulose 1-phosphate → H2O + 2,3-diketo-5-methylthio-1-phosphopentane in the cytosol. 5-Methylthio-5-deoxy-D-ribulose 1-phosphate dehydratase (EC 4.2.1.109), no gene assigned.
- H2O + O2 + 2,3-diketo-5-methylthio-1-phosphopentane → Formate + 2 H+ + Phosphate + 2-keto-4-methylthiobutyrate in the cytosol. 2,3-diketo-5-methylthio-1-phosphopentane degradation reaction, no gene assigned.
- L-Glutamate + 2-keto-4-methylthiobutyrate → 2-Oxoglutarate + L-Methionine in the cytosol. 2-keto-4-methylthiobutyrate transamination (EC 2.6.1.5, 2.6.1.57), encoded by WP_051404043.1.
- 4-Aminobutanoate + 2-Oxoglutarate → L-Glutamate + Succinic semialdehyde in the cytosol. 4-aminobutyrate transaminase (EC 2.6.1.19), encoded by WP_034819109.1.
- H+ + NADH + Succinic semialdehyde ⇌ Gamma-hydroxybutyrate + NAD+ in the cytosol. Gamma-hydroxybutyrate dehydrogenase (NADH) (EC 1.1.1.61), no gene assigned.
- 2-Oxoglutarate + Putrescine → 4-Aminobutanal + L-Glutamate in the cytosol. Putrescine Transaminase (EC 2.6.1.82), encoded by WP_034819109.1.
- Carbamoyl phosphate + Ornithine ⇌ L-Citrulline + H+ + Phosphate in the cytosol. Ornithine carbamoyltransferase (EC 2.1.3.3), encoded by WP_034819236.1.
- L-Aspartate + ATP + L-Citrulline → AMP + N(omega)-(L-Arginino)succinate + H+ + Diphosphate in the cytosol. Argininosuccinate synthase (EC 6.3.4.5), encoded by WP_034818735.1.
- N(omega)-(L-Arginino)succinate ⇌ L-Arginine + Fumarate in the cytosol. Argininosuccinate lyase (EC 4.3.2.1), encoded by WP_034818736.1.
- L-Arginine + H+ → Agmatine + CO2 in the cytosol. Arginine decarboxylase (EC 4.1.1.19), encoded by WP_034820246.1.
- Ornithine → Ammonium + L-Proline in the cytosol. Ornithine cyclodeaminase (EC 4.3.1.12), no gene assigned.
- H+ + Ornithine → CO2 + Putrescine in the cytosol. Ornithine Decarboxylase (EC 4.1.1.17), encoded by WP_034820246.1.